# Protein homeostasis > protein quality control > ER Quality Control (ERQC) machinery > calnexin/calreticulin chaperone system > UDP-glucose glycoprotein glucosyltransferase (UGGT)

Organism: Triticum dicoccoides
Source: MapMan bin assignment (PLAZA 5.0)

Genes assigned to this bin (2):
- TRIDC1AG023140
- TRIDC1BG027990

Identifier: 19.1.1.1.2
Parent bin: Protein homeostasis > protein quality control > ER Quality Control (ERQC) machinery > calnexin/calreticulin chaperone system
